Fructose and mannose metabolism - Lepisosteus oculatus (spotted gar)
KEGG pathway loc00051
Organism: Lepisosteus oculatus (spotted gar) (Eukaryotes > Animals > Fishes > other Actinopterygii)
Genes are placed on KEGG's reference pathway by orthology. The organism may not use every step.
Class: Metabolism > Carbohydrate metabolism

## GDP-Man biosynthesis, Man => GDP-Man (module M01015, complete in this genome)
Step 1: D-Mannose => D-Mannose 6-phosphate. ATP + D-Mannose <=> ADP + D-Mannose 6-phosphate (R01326, EC 2.7.1.1). Catalysed by hexokinase: hk3 (102687490), hkdc1 (102687955), hk1 (102695978), hk2 (102698058).
Step 2: D-Mannose 6-phosphate <=> D-Mannose 1-phosphate (R01818, EC 5.4.2.8). Catalysed by phosphomannomutase: pmm1 (102695678), pmm2 (102696926).
Step 3: D-Mannose 1-phosphate => GDP-mannose. GTP + D-Mannose 1-phosphate <=> Diphosphate + GDP-mannose (R00885, EC 2.7.7.13). Catalysed by mannose-1-phosphate guanylyltransferase: gmppaa (102683607), gmppb (102695331).

## GDP-L-Fuc biosynthesis, GDP-Man => GDP-L-Fuc (module M01016, complete in this genome)
Step 1: GDP-mannose => GDP-4-dehydro-6-deoxy-D-mannose. GDP-mannose <=> GDP-4-dehydro-6-deoxy-D-mannose + H2O (R00888, EC 4.2.1.47). Catalysed by GDPmannose 4,6-dehydratase: gmds (102690136).
Step 2: GDP-4-dehydro-6-deoxy-D-mannose => GDP-L-fucose. GDP-L-fucose + NADP+ <=> GDP-4-dehydro-6-deoxy-D-mannose + NADPH + H+ (R05692, EC 1.1.1.271). Catalysed by GDP-L-fucose synthase: tsta3 (102695793).

## Further reactions
  D-Fructose 6-phosphate <=> D-Mannose 6-phosphate. D-Mannose 6-phosphate <=> D-Fructose 6-phosphate (R00772, EC 5.3.1.8). Catalysed by mannose-6-phosphate isomerase: mpi (102694204).
  D-Fructose => D-Fructose 6-phosphate. ATP + D-Fructose <=> ADP + D-Fructose 6-phosphate (R00760, EC 2.7.1.1). Catalysed by hexokinase: hk3, hkdc1, hk1, hk2.
  D-Fructose 6-phosphate => D-Fructose 1,6-bisphosphate. ATP + D-Fructose 6-phosphate <=> ADP + D-Fructose 1,6-bisphosphate (R00756, EC 2.7.1.11). Catalysed by 6-phosphofructokinase 1: pfklb (102684348), pfkmb (102697353), pfkpb (102697894).
  D-Fructose 1,6-bisphosphate => D-Fructose 6-phosphate. D-Fructose 1,6-bisphosphate + H2O <=> D-Fructose 6-phosphate + Orthophosphate (R00762, EC 3.1.3.11). Catalysed by fructose-1,6-bisphosphatase I: 102682959, 102683163.
  D-Fructose 1,6-bisphosphate <=> D-Glyceraldehyde 3-phosphate. D-Fructose 1,6-bisphosphate <=> Glycerone phosphate + D-Glyceraldehyde 3-phosphate (R01068, EC 4.1.2.13). Catalysed by fructose-bisphosphate aldolase, class I: aldob (102690209), aldoc (102690563).
  D-Glyceraldehyde 3-phosphate <=> Glycerone phosphate (R01015, EC 5.3.1.1). Catalysed by triosephosphate isomerase (TIM): tpi1b (102699258).
  beta-D-Fructose 2,6-bisphosphate => D-Fructose 6-phosphate. beta-D-Fructose 2,6-bisphosphate + H2O <=> D-Fructose 6-phosphate + Orthophosphate (R00763, EC 3.1.3.46). Catalysed by 6-phosphofructo-2-kinase / fructose-2,6-biphosphatase 3: pfkfb3 (102688044); fructose-2,6-bisphosphatase: tigarb (102686421); 6-phosphofructo-2-kinase / fructose-2,6-biphosphatase 1: 102694917; 6-phosphofructo-2-kinase / fructose-2,6-biphosphatase 2: pfkfb2b (102691867); 6-phosphofructo-2-kinase / fructose-2,6-biphosphatase 4: pfkfb4b (102697880).
  D-Fructose => D-Fructose 1-phosphate. ATP + D-Fructose <=> ADP + D-Fructose 1-phosphate (R00866, EC 2.7.1.3). Catalysed by ketohexokinase: khk (102684437).
  D-Fructose 1-phosphate <=> Glycerone phosphate + D-Glyceraldehyde (R02568, EC 4.1.2.13). Catalysed by fructose-bisphosphate aldolase, class I: aldob, aldoc.
  D-Glyceraldehyde => D-Glyceraldehyde 3-phosphate. ATP + D-Glyceraldehyde <=> ADP + D-Glyceraldehyde 3-phosphate (R01059, EC 2.7.1.28). Catalysed by triose/dihydroxyacetone kinase / FAD-AMP lyase (cyclizing): tkfc (102690531).
  beta-D-Fructose 2,6-bisphosphate => beta-D-Fructose 6-phosphate. beta-D-Fructose 2,6-bisphosphate + H2O <=> beta-D-Fructose 6-phosphate + Orthophosphate (R02731, EC 3.1.3.46). Catalysed by 6-phosphofructo-2-kinase / fructose-2,6-biphosphatase 3: pfkfb3; fructose-2,6-bisphosphatase: tigarb.
  D-Sorbitol <=> D-Fructose. D-Sorbitol + NAD+ <=> D-Fructose + NADH + H+ (R00875, EC 1.1.1.14). Catalysed by L-iditol 2-dehydrogenase: sord (102690322).
  D-Sorbitol <=> alpha-D-Glucose. D-Sorbitol + NADP+ <=> alpha-D-Glucose + NADPH + H+ (R01787, EC 1.1.1.21). Catalysed by aldehyde reductase: 102683151, 102692142, 102694949.
  L-Fucose => L-Fucose 1-phosphate. ATP + L-Fucose <=> ADP + L-Fucose 1-phosphate (R03161, EC 2.7.1.52). Catalysed by fucokinase: fcsk (102688745).
  L-Fucose 1-phosphate <=> GDP-L-fucose. GTP + L-Fucose 1-phosphate <=> Diphosphate + GDP-L-fucose (R01951, EC 2.7.7.30). Catalysed by fucose-1-phosphate guanylyltransferase: fpgt (102695472).
  L-Fuconate => 2-Dehydro-3-deoxy-L-fuconate. L-Fuconate <=> 2-Dehydro-3-deoxy-L-fuconate + H2O (R03688, EC 4.2.1.68). Catalysed by L-fuconate dehydratase: enosf1 (102690820).
  alpha-L-Fucopyranose <=> beta-L-Fucopyranose (R10764, EC 5.1.3.29). Catalysed by L-fucose mutarotase: fuom (102693945).

## Modules complete in this genome
  GDP-L-Fuc biosynthesis, GDP-Man => GDP-L-Fuc (M01016)
  GDP-Man biosynthesis, Man => GDP-Man (M01015)
  GDP-Man biosynthesis, Fru-6P => GDP-Man (M01000)
